FMN biosynthesis in Vreelandella maris

Class: Cofactor biosynthesis. Proteins placed by automatic annotation (unreviewed entries).

Sub-pathway: FMN from riboflavin (ATP route)
Step 1 of 1: riboflavin kinase (EC 2.7.1.26); FAD synthase (EC 2.7.7.2). Genes: ribF (HUO07_18880, A0A7Y6RFX7)
  riboflavin + ATP = FMN + ADP + H(+) [RHEA:14357]
  FMN + ATP + H(+) = FAD + diphosphate [RHEA:17237]
